# RNA degradation - Clavibacter phaseoli
KEGG pathway cpha03018
Organism: Clavibacter phaseoli (Prokaryotes > Bacteria > Actinomycetota > Clavibacter)
The steps and any description are KEGG's general ones. This genome's genes are matched to them by orthology.
Class: Genetic Information Processing > Folding, sorting and degradation

[Genes]
* FGI33_05790: Rne/Rng family ribonuclease [K08300; EC 3.1.26.12]
* FGI33_01835: phosphopyruvate hydratase [K01689; EC 4.2.1.11]
* FGI33_02900: polyribonucleotide nucleotidyltransferase [K00962; EC 2.7.7.8]
* FGI33_07180: DEAD/DEAH box helicase [K05592; EC 5.6.2.7]
* recQ (FGI33_09365): DNA helicase RecQ [K03654; EC 5.6.2.4]
* FGI33_10945: DEAD/DEAH box helicase [K03654; EC 5.6.2.4]
* FGI33_13000: RecQ family ATP-dependent DNA helicase [K03654; EC 5.6.2.4]
* FGI33_07515: transcription termination factor Rho [K03628]
* FGI33_02970: ribonuclease J [K12574; EC 3.1.-.-]
* FGI33_12560: ribonuclease J [K12574; EC 3.1.-.-]
* dnaK (FGI33_12760): molecular chaperone DnaK [K04043]
* groL (FGI33_00910): chaperonin GroEL [K04077; EC 5.6.1.7]
* FGI33_00780: RNA degradosome polyphosphate kinase [K00937; EC 2.7.4.1]
* FGI33_13210: CCA tRNA nucleotidyltransferase [K00970; EC 2.7.7.19]
